Organism: Phycicoccus endophyticus. Proteins placed by automatic annotation (unreviewed entries).

Member: dTDP-4-dehydrorhamnose 3,5-epimerase (EC 5.1.3.13). Genes: rfbC (H9L10_09020, A0A7G9QYQ2)
  dTDP-4-dehydro-6-deoxy-alpha-D-glucose = dTDP-4-dehydro-beta-L-rhamnose [RHEA:16969]
Other members. Genes: rfbD (H9L10_09005, A0A7G9QYP9)

Pathway: dTDP-L-rhamnose biosynthesis (carbohydrate biosynthesis) in Phycicoccus endophyticus.
